Protoheme biosynthesis in Cryobacterium adonitolivorans

Class: Porphyrin-containing compound metabolism. Proteins placed by automatic annotation (unreviewed entries).

Member: coproporphyrinogen III oxidase (coproporphyrin-forming) (EC 1.3.3.15). Genes: hemG (E3O42_14730, A0A4R8VZH5), hemG (E3O42_11005, A0A4R8W1Z9)
  coproporphyrinogen III + 3 O2 = coproporphyrin III + 3 H2O2 [RHEA:43436]
Member: coproporphyrin ferrochelatase (EC 4.99.1.9). Genes: cpfC (E3O42_14755, A0A4R8W0G2)
  Fe-coproporphyrin III + 2 H(+) = coproporphyrin III + Fe(2+) [RHEA:49572]
